Pathway: Lysine degradation - Pontivivens nitratireducens
KEGG pathway mon00310
Organism: Pontivivens nitratireducens (Prokaryotes > Bacteria > Alphaproteobacteria > Pontivivens)
Derived from the reference map by orthology, which does not show that the pathway is active here.
Class: Metabolism > Amino acid metabolism

Lysine degradation, bacteria, L-lysine => glutarate => succinate/acetyl-CoA (module M00957, partly present)
Step 1: L-Lysine => 5-Aminopentanamide. L-Lysine + Oxygen <=> 5-Aminopentanamide + CO2 + H2O (R00449, EC 1.13.12.2). Catalysed by lysine 2-monooxygenase: G8E03_11995.
Step 2: 5-Aminopentanamide => 5-Aminopentanoate. 5-Aminopentanamide + H2O <=> 5-Aminopentanoate + Ammonia (R02273, EC 3.5.1.30). Catalysed by 5-aminopentanamidase: G8E03_11990.
Step 3: 5-Aminopentanoate <=> 5-Oxopentanoate. Reaction R02274. No gene is listed for this step.
Step 4: 5-Oxopentanoate <=> Glutarate. 5-Oxopentanoate + NAD+ + H2O <=> Glutarate + NADH + H+ (R02401, EC 1.2.1.20). Catalysed by succinate-semialdehyde dehydrogenase / glutarate-semialdehyde dehydrogenase: G8E03_02825, G8E03_11065.
Step 5: Glutarate + 2-Oxoglutarate => (S)-2-Hydroxyglutarate + Succinate. Reaction R12216. No gene is listed for this step.
Step 6: (S)-2-Hydroxyglutarate => 2-Oxoglutarate. Reaction R12217. No gene is listed for this step.
Step 7: From the product of step 4: Glutarate => Glutaryl-CoA. Reaction R13035. No gene is listed for this step.
Step 8: Glutaryl-CoA => Crotonoyl-CoA. Glutaryl-CoA + Electron-transferring flavoprotein <=> Crotonoyl-CoA + Reduced electron-transferring flavoprotein + CO2 (R02488, EC 1.3.8.6). Catalysed by glutaryl-CoA dehydrogenase: G8E03_01725.
Step 9: Crotonoyl-CoA => (S)-3-Hydroxybutanoyl-CoA. (S)-3-Hydroxybutanoyl-CoA <=> Crotonoyl-CoA + H2O (R03026, EC 4.2.1.17). Catalysed by 3-hydroxyacyl-CoA dehydrogenase / enoyl-CoA hydratase / 3-hydroxybutyryl-CoA epimerase: G8E03_09290.
Step 10: (S)-3-Hydroxybutanoyl-CoA <=> Acetoacetyl-CoA. (S)-3-Hydroxybutanoyl-CoA + NAD+ <=> Acetoacetyl-CoA + NADH + H+ (R01975, EC 1.1.1.35). Catalysed by 3-hydroxyacyl-CoA dehydrogenase / enoyl-CoA hydratase / 3-hydroxybutyryl-CoA epimerase: G8E03_09290.
Step 11: Acetoacetyl-CoA => Acetyl-CoA. 2 Acetyl-CoA <=> CoA + Acetoacetyl-CoA (R00238, EC 2.3.1.9). Catalysed by acetyl-CoA C-acetyltransferase: G8E03_03490, G8E03_06145, G8E03_06295, G8E03_09300.

Further reactions
L-Pipecolate => (S)-2,3,4,5-Tetrahydropyridine-2-carboxylate. (S)-2,3,4,5-Tetrahydropyridine-2-carboxylate <=> L-Pipecolate (R08414). Catalysed by L-pipecolate oxidase: G8E03_08825.
[Dihydrolipoyllysine-residue succinyltransferase] S-glutaryldihydrolipoyllysine => Glutaryl-CoA. Glutaryl-CoA + Enzyme N6-(dihydrolipoyl)lysine <=> CoA + [Dihydrolipoyllysine-residue succinyltransferase] S-glutaryldihydrolipoyllysine (R02571, EC 2.3.1.61). Catalysed by 2-oxoglutarate dehydrogenase E2 component (dihydrolipoamide succinyltransferase): odhB (G8E03_14500).
Enzyme N6-(dihydrolipoyl)lysine => Enzyme N6-(lipoyl)lysine. Enzyme N6-(dihydrolipoyl)lysine + NAD+ <=> Enzyme N6-(lipoyl)lysine + NADH + H+ (R07618, EC 1.8.1.4). Catalysed by dihydrolipoyl dehydrogenase: lpdA (G8E03_10090), lpdA (G8E03_14505).
D-Lysine <=> 6-Amino-2-oxohexanoate. D-Lysine + 2-Oxo acid <=> 6-Amino-2-oxohexanoate + D-Amino acid (R02851, EC 2.6.1.21). Catalysed by D-alanine transaminase: G8E03_14005.
4-Trimethylammoniobutanal => 4-Trimethylammoniobutanoate. 4-Trimethylammoniobutanal + NAD+ + H2O <=> 4-Trimethylammoniobutanoate + NADH + H+ (R03283, EC 1.2.1.3). Catalysed by aldehyde dehydrogenase (NAD+): G8E03_03710, G8E03_15105.
